Glycerophospholipid metabolism in unclassified Ruminococcaceae (metagenomic species pangenome msp_0922)
Subsystem of Gut microbiome atlas model msp_0922, a genome-scale metabolic model of unclassified Ruminococcaceae (metagenomic species pangenome msp_0922). It holds 13 reactions.
The model file names no subsystems; reactions are grouped by the subsystem or pathway that their identifiers have in BiGG, VMH, KEGG or MetaCyc, so a group may be only a fragment of its pathway.

1. sn-Glycero-3-phosphocholine glycerophosphohydrolase (rxn00758), EC 3.1.4.2, 3.1.4.46
   H2O + Glycerophosphocholine -> Glycerol-3-phosphate + Choline  (cytosol)

2. sn-Glycerol-3-phosphate:(acceptor) 2-oxidoreductase (rxn00616), EC 1.1.99.5
   FAD + Glycerol-3-phosphate <-> Glycerone-phosphate + FADH2  (cytosol)

3. sn-Glycerol-3-phosphate:NAD+ 2-oxidoreductase (rxn00611), EC 1.1.1.8, 1.1.1.94, 1.1.1.261
   NADH + H+ + Glycerone-phosphate -> NAD + Glycerol-3-phosphate  (cytosol)

4. CDPdiacylglycerol:sn-glycerol-3-phosphate 3-phosphatidyltransferase (rxn06045), EC 2.7.8.5
   Glycerol-3-phosphate + CDP-diacylglycerol -> CMP + Phosphatidylglycerophosphate  (cytosol)

5. sn-Glycerol-3-phosphate:NADP+ 2-oxidoreductase (rxn00612), EC 1.1.1.261, 1.1.1.94
   NADPH + H+ + Glycerone-phosphate -> NADP + Glycerol-3-phosphate  (cytosol)

6. sn-Glycero-3-phosphoethanolamine glycerophosphohydrolase (rxn01073), EC 3.1.4.2, 3.1.4.46
   H2O + Glycerophosphoethanolamine -> Glycerol-3-phosphate + Aminoethanol  (cytosol)

7. CTP:phosphatidate cytidyltransferase (rxn06043), EC 2.7.7.41
   CTP + 1,2-diacyl-sn-glycerol 3-phosphate <-> PPi + CDP-diacylglycerol  (cytosol)

8. rxn06081, EC 2.7.8.-
   CDP-diacylglycerol + Phosphatidylglycerol -> CMP + Cardiolipin  (cytosol)

9. cardiolipin synthase (rxn07267), EC 2.7.8.-
   2 Phosphatidylglycerol <-> Glycerol + Cardiolipin  (cytosol)

10. rxn06233, EC 1.1.1.101
   NADPH + H+ + Acylglycerone phosphate -> NADP + 1-Acyl-sn-glycerol 3-phosphate  (cytosol)

11. S-Adenosyl-L-methionine:ethanolamine-phosphate N-methyltransferase (rxn01478), EC 2.1.1.103
   S-Adenosyl-L-methionine + Phosphoethanolamine -> S-Adenosyl-homocysteine + H+ + N-Methylethanolamine phosphate  (cytosol)

12. S-Adenosyl-L-methionine:phosphodimethylethanolamine (rxn04682), EC 2.1.1.103
   S-Adenosyl-homocysteine + H+ + Phosphocholine -> S-Adenosyl-L-methionine + Phosphodimethylethanolamine  (cytosol)

13. S-Adenosyl-L-methionine:methylethanolamine phosphate (rxn04681), EC 2.1.1.103
   S-Adenosyl-L-methionine + N-Methylethanolamine phosphate -> S-Adenosyl-homocysteine + H+ + Phosphodimethylethanolamine  (cytosol)